A KEGG organism pathway
Organism: Scyliorhinus canicula (smaller spotted catshark) (Eukaryotes > Animals > other Vertebrates > Cartilaginous fishes)
Projected from a reference pathway through KEGG orthologs, so not all of it need apply to this organism.

Genes
- ngfrb (119954153): tumor necrosis factor receptor superfamily member 16 [K02583]
- nradd (119972363): tumor necrosis factor receptor superfamily member 16 [K02583]
- 119979022: membrane cofactor protein-like isoform X1 [K04007]
- chrna1 (119961887): nicotinic acetylcholine receptor alpha-1 [K04803]
- 119954813: asialoglycoprotein receptor 1-like [K06563]
- 119967790: poliovirus receptor-related 4 [K06593]

Name of this pathway: Virion - Ebolavirus, Lyssavirus and Morbillivirus - Scyliorhinus canicula (smaller spotted catshark)
KEGG pathway scau03265
Class: Genetic Information Processing > Information processing in viruses
